Organism: Holospora undulata HU1. Proteins placed by automatic annotation (unreviewed entries).

Member: apolipoprotein N-acyltransferase (EC 2.3.1.269). Genes: lnt (K737_300124, A0A061JIL5)
  N-terminal S-1,2-diacyl-sn-glyceryl-L-cysteinyl-[lipoprotein] + a glycerophospholipid = N-acyl-S-1,2-diacyl-sn-glyceryl-L-cysteinyl-[lipoprotein] + a 2-acyl-sn-glycero-3-phospholipid + H(+) [RHEA:48228]

Pathway: lipoprotein biosynthesis (N-acyl transfer) (protein modification) in Holospora undulata HU1.
